Pathway: Sulfur metabolism - Pasteurella aerogenes
KEGG pathway paet00920
Organism: Pasteurella aerogenes (Prokaryotes > Bacteria > other Gammaproteobacteria > unclassified Pasteurellaceae)
Derived from the reference map by orthology, which does not show that the pathway is active here.
Class: Metabolism > Energy metabolism

[Assimilatory sulfate reduction, sulfate => H2S (module M00176, partly present)]
(1) Sulfate <=> Adenylyl sulfate. ATP + Sulfate <=> Diphosphate + Adenylyl sulfate (R00529, EC 2.7.7.4). Catalysed by sulfate adenylyltransferase subunit 1: tufA1_1 (NCTC13378_01288); sulfate adenylyltransferase subunit 2: cysD (NCTC13378_01289).
(2) Adenylyl sulfate => 3'-Phosphoadenylyl sulfate. Reaction R00509. No gene is listed for this step.
(3) 3'-Phosphoadenylyl sulfate => Sulfite. Thioredoxin + 3'-Phosphoadenylyl sulfate <=> Thioredoxin disulfide + Sulfite + Adenosine 3',5'-bisphosphate (R02021, EC 1.8.4.8). Catalysed by phosphoadenosine phosphosulfate reductase: cysH (NCTC13378_01290).
(4) Sulfite <=> Hydrogen sulfide. Hydrogen sulfide + 3 NADP+ + 3 H2O <=> Sulfite + 3 NADPH + 3 H+ (R00858, EC 1.8.1.2). Catalysed by sulfite reductase (NADPH) flavoprotein alpha-component: mioC_1 (NCTC13378_01287); sulfite reductase (NADPH) hemoprotein beta-component: cysI (NCTC13378_01286).

[Further reactions]
3'-Phosphoadenylyl sulfate => Adenylyl sulfate. 3'-Phosphoadenylyl sulfate + H2O <=> Adenylyl sulfate + Orthophosphate (R00508, EC 3.1.3.7). Catalysed by 3'(2'), 5'-bisphosphate nucleotidase: cysQ (NCTC13378_01897).
Tetrathionate => Thiosulfate. Tetrathionate + 2 e- <=> 2 Thiosulfate (R10150). Catalysed by tetrathionate reductase subunit A: ttrA (NCTC13378_01590); tetrathionate reductase subunit B: ttrB (NCTC13378_01592); tetrathionate reductase subunit C: ttrC (NCTC13378_01591).

[Other genes on the map]
sbp (NCTC13378_01607): Sulfate starvation-induced protein 2 [K23163]
modB_2 (NCTC13378_01608): molybdate ABC transporter permease protein ModB [K02046]
modB_3 (NCTC13378_01609): molybdate ABC transporter permease protein ModB [K02047]
afuC_3 (NCTC13378_01610): Fe(3+) transport system ATP-binding protein AfuC [K02045; EC 7.3.2.3]

[Modules complete in this genome]
Cysteine biosynthesis, serine => cysteine (M00021)
